MapMan bin: Vesicle trafficking > post-Golgi trafficking > coat protein recruiting > ARF-GTPase activation
Species: Citrus clementina
Database: MapMan bin assignment (PLAZA 5.0)
Identifier: 22.3.2.3
Parent bin: Vesicle trafficking > post-Golgi trafficking > coat protein recruiting
Child terms with annotated genes: Vesicle trafficking > post-Golgi trafficking > coat protein recruiting > ARF-GTPase activation > class I ARF-GAP protein (3); Vesicle trafficking > post-Golgi trafficking > coat protein recruiting > ARF-GTPase activation > class II ARF-GAP protein (4); Vesicle trafficking > post-Golgi trafficking > coat protein recruiting > ARF-GTPase activation > class III ARF-GAP protein (1); Vesicle trafficking > post-Golgi trafficking > coat protein recruiting > ARF-GTPase activation > class IV ARF-GAP protein (1)

Vesicle trafficking > post-Golgi trafficking > coat protein recruiting > ARF-GTPase activation > class I ARF-GAP protein (3):
LOC18031715, LOC18043476, LOC18044496

Vesicle trafficking > post-Golgi trafficking > coat protein recruiting > ARF-GTPase activation > class II ARF-GAP protein (4):
LOC18054544, LOC18052661, LOC18038818, LOC18048932

Vesicle trafficking > post-Golgi trafficking > coat protein recruiting > ARF-GTPase activation > class III ARF-GAP protein (1):
- LOC18051678 (ADP-ribosylation factor GTPase-activating protein AGD12)

Vesicle trafficking > post-Golgi trafficking > coat protein recruiting > ARF-GTPase activation > class IV ARF-GAP protein (1):
LOC18045445
